Pyridoxal 5'-phosphate biosynthesis in Heliophilum fasciatum

Class: Cofactor biosynthesis. Proteins placed by automatic annotation (unreviewed entries).

Member: pyridoxal 5'-phosphate synthase (glutamine hydrolyzing) (EC 4.3.3.6). Genes: pdxS (EDD73_1064, A0A4R2RPX9)
  aldehydo-D-ribose 5-phosphate + D-glyceraldehyde 3-phosphate + L-glutamine = pyridoxal 5'-phosphate + L-glutamate + phosphate + 3 H2O + H(+) [RHEA:31507]
Member: pyridoxal 5'-phosphate synthase (glutamine hydrolyzing) (EC 4.3.3.6); glutaminase (EC 3.5.1.2). Genes: pdxT (EDD73_1065, A0A4R2RQT0)
  aldehydo-D-ribose 5-phosphate + D-glyceraldehyde 3-phosphate + L-glutamine = pyridoxal 5'-phosphate + L-glutamate + phosphate + 3 H2O + H(+) [RHEA:31507]
  L-glutamine + H2O = L-glutamate + NH4(+) [RHEA:15889]
